XMP biosynthesis via de novo pathway in Peptoniphilus harei ACS-146-V-Sch2b

Class: Purine metabolism. Proteins placed by automatic annotation (unreviewed entries).

Sub-pathway: XMP from IMP
Step 1 of 1: IMP dehydrogenase (EC 1.1.1.205). Genes: guaB (HMPREF9286_0040, E4KXE7)
  IMP + NAD(+) + H2O = XMP + NADH + H(+) [RHEA:11708]
